C5-Branched dibasic acid metabolism - Ectopseudomonas oleovorans
KEGG pathway ppse00660
Organism: Ectopseudomonas oleovorans (Prokaryotes > Bacteria > other Gammaproteobacteria > Ectopseudomonas)
Projected from a reference pathway through KEGG orthologs, so not all of it need apply to this organism.
Class: Metabolism > Carbohydrate metabolism

## Isoleucine biosynthesis, pyruvate => 2-oxobutanoate (module M00535, partly present)
1. Pyruvate => (R)-2-Methylmalate. Reaction R07399. No gene is listed for this step.
2. (R)-2-Methylmalate <=> 2-Methylmaleate. (R)-2-Methylmalate <=> 2-Methylmaleate + H2O (R03896, EC 4.2.1.35). Catalysed by 3-isopropylmalate/(R)-2-methylmalate dehydratase large subunit: leuC (BN5_2388); 3-isopropylmalate/(R)-2-methylmalate dehydratase small subunit: leuD (BN5_2387).
3. 2-Methylmaleate <=> D-erythro-3-Methylmalate. 2-Methylmaleate + H2O <=> D-erythro-3-Methylmalate (R03898, EC 4.2.1.35). Catalysed by 3-isopropylmalate/(R)-2-methylmalate dehydratase large subunit: leuC; 3-isopropylmalate/(R)-2-methylmalate dehydratase small subunit: leuD.
4. D-erythro-3-Methylmalate <=> 2-Oxobutanoate. 2-Oxobutanoate + CO2 + NADH + H+ <=> D-erythro-3-Methylmalate + NAD+ (R00994, EC 1.1.1.85). Catalysed by 3-isopropylmalate dehydrogenase: leuB (BN5_2386).

## Further reactions
  Pyruvate => (S)-2-Acetolactate. (S)-2-Acetolactate + CO2 <=> 2 Pyruvate (R00226, EC 2.2.1.6). Catalysed by acetolactate synthase I/II/III large subunit: ilvI (BN5_0970); acetolactate synthase I/III small subunit: ilvH (BN5_0971).
  Itaconate <=> Itaconyl-CoA. ATP + Itaconate + CoA <=> ADP + Orthophosphate + Itaconyl-CoA (R02404, EC 6.2.1.5). Catalysed by succinyl-CoA synthetase alpha subunit: sucD (BN5_2173); succinyl-CoA synthetase beta subunit: sucC (BN5_2174).
  Itaconyl-CoA <=> Itaconate. Succinyl-CoA + Itaconate <=> Succinate + Itaconyl-CoA (R02407, EC 2.8.3.-). Catalysed by itaconate CoA-transferase: BN5_1316.
  (3S)-Citramalyl-CoA <=> Pyruvate. (3S)-Citramalyl-CoA <=> Acetyl-CoA + Pyruvate (R00237, EC 4.1.3.25). Catalysed by (S)-citramalyl-CoA lyase: citE (BN5_1317).
  (3S)-Citramalyl-CoA <=> Itaconyl-CoA. (3S)-Citramalyl-CoA <=> Itaconyl-CoA + H2O (R02491, EC 4.2.1.56). Catalysed by itaconyl-CoA hydratase / mesaconyl-C4 CoA hydratase: BN5_1312.
  (S)-2-Methylmalate <=> (3S)-Citramalyl-CoA. Succinyl-CoA + (S)-2-Methylmalate <=> Succinate + (3S)-Citramalyl-CoA (R03154, EC 2.8.3.22). Catalysed by itaconate CoA-transferase: BN5_1316.
